Pentose and glucuronate interconversion in Spirosoma endbachense

Class: Carbohydrate metabolism. Proteins placed by automatic annotation (unreviewed entries).

Member: glucuronate isomerase (EC 5.3.1.12). Genes: uxaC (GJR95_22770, A0A6P1W1W0)
  D-glucuronate = D-fructuronate [RHEA:13049]
  aldehydo-D-galacturonate = keto-D-tagaturonate [RHEA:27702]
Member: mannonate dehydratase (EC 4.2.1.8). Genes: uxuA (GJR95_09390, A0A6P1VT00), GJR95_18580 (A0A6P1VWY1), uxuA (GJR95_22760, A0A6P1VYE4), GJR95_26805 (A0A6P1WBW9)
  D-mannonate = 2-dehydro-3-deoxy-D-gluconate + H2O [RHEA:20097]
Member: glucuronate isomerase (EC 5.3.1.12). Genes: uxaC (GJR95_34935, A0A6P1W396)
  aldehydo-D-galacturonate = keto-D-tagaturonate [RHEA:27702]
  D-glucuronate = D-fructuronate [RHEA:13049]
